One subsystem of EMBL GEMs Porphyrobacter dokdonensis DSW 74, a genome-scale metabolic model of Porphyrobacter dokdonensis DSW 74: 4 reactions and 2 genes.
The model file names no subsystems; reactions are grouped by the subsystem or pathway that their identifiers have in BiGG, VMH, KEGG or MetaCyc, so a group may be only a fragment of its pathway.

reaction | equation | compartment | EC | gene rule | PMID
4 Hydroxyphenylpyruvateoxygen oxidoreductase | 3-(4-Hydroxyphenyl)pyruvate + O2 → CO2 + Homogentisate | cytosol | 1.13.11.27 | WP_068865102.1 | -
Homogentisateoxygen 1 2 oxidoreductase  decyclizing | O2 + Homogentisate → H+ + 4 Maleylacetoacetate | cytosol | 1.13.11.5 | - | -
Maleylacetoacetate isomerase | 4 Maleylacetoacetate → 4 Fumarylacetoacetate | cytosol | 5.2.1.2 | WP_068861883.1 | -
Fumarylacetoacetase | H2O + 4 Fumarylacetoacetate → Acetoacetate + Fumarate + H+ | cytosol | 3.7.1.2 | - | -

Genes: WP_068865102.1, WP_068861883.1

Subsystem: Tyrosine metabolism